# Histidine metabolism - Azospirillum lipoferum
KEGG pathway ali00340
Organism: Azospirillum lipoferum (Prokaryotes > Bacteria > Alphaproteobacteria > Azospirillum)
Genes are placed on KEGG's reference pathway by orthology. The organism may not use every step.
Class: Metabolism > Amino acid metabolism

## Histidine biosynthesis, PRPP => histidine (module M00026, complete in this genome)
1) 5-Phospho-alpha-D-ribose 1-diphosphate <=> 1-(5-Phospho-D-ribosyl)-ATP. 1-(5-Phospho-D-ribosyl)-ATP + Diphosphate <=> ATP + 5-Phospho-alpha-D-ribose 1-diphosphate (R01071, EC 2.4.2.17). Catalysed by ATP phosphoribosyltransferase: hisG (AZOLI_p40529); ATP phosphoribosyltransferase regulatory subunit: AZOLI_p30238.
2) 1-(5-Phospho-D-ribosyl)-ATP => Phosphoribosyl-AMP. 1-(5-Phospho-D-ribosyl)-ATP + H2O <=> Phosphoribosyl-AMP + Diphosphate (R04035, EC 3.6.1.31). Catalysed by phosphoribosyl-ATP pyrophosphohydrolase: hisE2 (AZOLI_1649), hisE3 (AZOLI_2222), hisE1 (AZOLI_3053).
3) Phosphoribosyl-AMP => 5-(5-Phospho-D-ribosylaminoformimino)-1-(5-phosphoribosyl)-imidazole-4-carboxamide. Phosphoribosyl-AMP + H2O <=> 5-(5-Phospho-D-ribosylaminoformimino)-1-(5-phosphoribosyl)-imidazole-4-carboxamide (R04037, EC 3.5.4.19). Catalysed by phosphoribosyl-AMP cyclohydrolase: hisI (AZOLI_1585).
4) 5-(5-Phospho-D-ribosylaminoformimino)-1-(5-phosphoribosyl)-imidazole-4-carboxamide <=> N-(5'-Phospho-D-1'-ribulosylformimino)-5-amino-1-(5''-phospho-D-ribosyl)-4-imidazolecarboxamide (R04640, EC 5.3.1.16). Catalysed by phosphoribosylformimino-5-aminoimidazole carboxamide ribotide isomerase: hisA (AZOLI_3051), AZOLI_p10885.
5) N-(5'-Phospho-D-1'-ribulosylformimino)-5-amino-1-(5''-phospho-D-ribosyl)-4-imidazolecarboxamide => D-erythro-1-(Imidazol-4-yl)glycerol 3-phosphate. N-(5'-Phospho-D-1'-ribulosylformimino)-5-amino-1-(5''-phospho-D-ribosyl)-4-imidazolecarboxamide + L-Glutamine <=> D-erythro-1-(Imidazol-4-yl)glycerol 3-phosphate + 1-(5'-Phosphoribosyl)-5-amino-4-imidazolecarboxamide + L-Glutamate (R04558, EC 4.3.2.10). Catalysed by imidazole glycerol-phosphate synthase subunit HisF: hisF1 (AZOLI_3052), hisF2 (AZOLI_p60143); imidazole glycerol-phosphate synthase subunit HisH: hisH1 (AZOLI_3049), hisH2 (AZOLI_p60142).
6) D-erythro-1-(Imidazol-4-yl)glycerol 3-phosphate => 3-(Imidazol-4-yl)-2-oxopropyl phosphate. D-erythro-1-(Imidazol-4-yl)glycerol 3-phosphate <=> 3-(Imidazol-4-yl)-2-oxopropyl phosphate + H2O (R03457, EC 4.2.1.19). Catalysed by imidazoleglycerol-phosphate dehydratase: hisB (AZOLI_3048).
7) 3-(Imidazol-4-yl)-2-oxopropyl phosphate <=> L-Histidinol phosphate. L-Histidinol phosphate + 2-Oxoglutarate <=> 3-(Imidazol-4-yl)-2-oxopropyl phosphate + L-Glutamate (R03243, EC 2.6.1.9). Catalysed by histidinol-phosphate aminotransferase: hisC2 (AZOLI_1579), hisC1 (AZOLI_p10369).
8) L-Histidinol phosphate => L-Histidinol. L-Histidinol phosphate + H2O <=> L-Histidinol + Orthophosphate (R03013, EC 3.1.3.15). Catalysed by histidinol-phosphatase: AZOLI_0288.
9) L-Histidinol => L-Histidinal. L-Histidinol + NAD+ <=> L-Histidinal + NADH + H+ (R03012, EC 1.1.1.23). Catalysed by histidinol dehydrogenase: hisD (AZOLI_p40530).
10) L-Histidinal => L-Histidine. L-Histidinal + H2O + NAD+ <=> L-Histidine + NADH + H+ (R01163, EC 1.1.1.23). Catalysed by histidinol dehydrogenase: hisD.

## Histidine degradation, histidine => N-formiminoglutamate => glutamate (module M00045, complete in this genome)
1) L-Histidine => Urocanate. L-Histidine <=> Urocanate + Ammonia (R01168, EC 4.3.1.3). Catalysed by histidine ammonia-lyase: hutH (AZOLI_p30450).
2) Urocanate => 4-Imidazolone-5-propanoate. 4-Imidazolone-5-propanoate <=> Urocanate + H2O (R02914, EC 4.2.1.49). Catalysed by urocanate hydratase: hutU (AZOLI_p30455).
3) 4-Imidazolone-5-propanoate => N-Formimino-L-glutamate. 4-Imidazolone-5-propanoate + H2O <=> N-Formimino-L-glutamate (R02288, EC 3.5.2.7). Catalysed by imidazolonepropionase: hutI (AZOLI_p30452).
4) N-Formimino-L-glutamate => N-Formyl-L-glutamate. N-Formimino-L-glutamate + H2O <=> N-Formyl-L-glutamate + Ammonia (R02286, EC 3.5.3.13). Catalysed by formimidoylglutamate deiminase: AZOLI_p30451.
5) N-Formyl-L-glutamate => L-Glutamate. N-Formyl-L-glutamate + H2O <=> Formate + L-Glutamate (R00525, EC 3.5.1.68). Catalysed by N-formylglutamate deformylase: AZOLI_1200, hutG (AZOLI_p30449).

## Further reactions
  L-Glutamate + L-Cysteine => gamma-L-Glutamyl-L-cysteine. ATP + L-Glutamate + L-Cysteine <=> ADP + Orthophosphate + gamma-L-Glutamyl-L-cysteine (R00894, EC 6.3.2.2). Catalysed by glutamate---cysteine ligase: gshA (AZOLI_0667).
  Imidazole-4-acetaldehyde => Imidazole-4-acetate. Imidazole-4-acetaldehyde + NAD+ + H2O <=> Imidazole-4-acetate + NADH + H+ (R04065, EC 1.2.1.3). Catalysed by aldehyde dehydrogenase (NAD+): AZOLI_p10926.

## Modules complete in this genome
  Histidine biosynthesis, PRPP => histidine (M00026)
  Histidine degradation, histidine => N-formiminoglutamate => glutamate (M00045)
